Organism: Sphingomonas changbaiensis NBRC 104936. Proteins placed by automatic annotation (unreviewed entries).

Member: ribonucleoside-diphosphate reductase (EC 1.17.4.1). Genes: nrdA (SCH01S_48_00590, A0A0E9MSL6), nrdB (SCH01S_48_00630, A0A0E9MTG4)
  a 2'-deoxyribonucleoside 5'-diphosphate + [thioredoxin]-disulfide + H2O = a ribonucleoside 5'-diphosphate + [thioredoxin]-dithiol [RHEA:23252]

Pathway: DNA replication (genetic information processing) in Sphingomonas changbaiensis NBRC 104936.
